Pathway: Biosynthesis of vancomycin group antibiotics - Amycolatopsis mediterranei S699
KEGG pathway amn01055
Organism: Amycolatopsis mediterranei S699 (Prokaryotes > Bacteria > Actinomycetota > Amycolatopsis)
The steps and any description are KEGG's general ones. This genome's genes are matched to them by orthology.
Class: Metabolism > Metabolism of terpenoids and polyketides

## Reactions
dTDP-glucose => dTDP-4-oxo-6-deoxy-D-glucose. dTDP-glucose <=> dTDP-4-oxo-6-deoxy-D-glucose + H2O (R06513, EC 4.2.1.46). Catalysed by dTDP-glucose 4,6-dehydratase: RAM_05125, RAM_21770.
dTDP-4-oxo-6-deoxy-D-glucose => dTDP-3,4-dioxo-2,6-dideoxy-D-glucose. dTDP-4-oxo-6-deoxy-D-glucose <=> dTDP-3,4-dioxo-2,6-dideoxy-D-glucose + H2O (R05518, EC 4.2.1.159). Catalysed by dTDP-4-dehydro-6-deoxy-alpha-D-glucopyranose 2,3-dehydratase: RAM_03295, RAM_27540.
dTDP-3-amino-2,3,6-trideoxy-C-methyl-D-erythro-hexopyranos-4-ulose <=> dTDP-L-4-oxovancosamine (R06628, EC 5.1.3.-). Catalysed by 5-epimerase: RAM_40920.
(S)-4-Hydroxymandelate => 4-Hydroxyphenylglyoxylate. (S)-4-Hydroxymandelate + Oxygen <=> 4-Hydroxyphenylglyoxylate + Hydrogen peroxide (R06633, EC 1.1.3.46). Catalysed by 4-hydroxymandelate oxidase: RAM_04555.

## Other genes on the map
RAM_20165: glycosyl transferase [K16444; EC 2.4.1.310]
RAM_28035: glycosyl transferase [K16444; EC 2.4.1.310]

## Compounds on the reference map, across all species
L-Tyrosine; Malonyl-CoA; dTDP-glucose; 3-(4-Hydroxyphenyl)pyruvate; (S)-4-Hydroxymandelate; 4-Hydroxyphenylglyoxylate; dTDP-3,4-dioxo-2,6-dideoxy-D-glucose; Vancomycin; dTDP-4-oxo-6-deoxy-D-glucose; Chloroeremomycin; 3,5-Dihydroxy-phenylglycine; dTDP-3-amino-2,3,6-trideoxy-4-keto-D-glucose; dTDP-3-amino-2,3,6-trideoxy-C-methyl-D-erythro-hexopyranos-4-ulose; dTDP-L-4-oxovancosamine; dTDP-L-epivancosamine; dTDP-L-vancosamine; L-4-Hydroxyphenylglycine; 3,5-Dihydroxyphenylacetyl-CoA; 3,5-Dihydroxyphenylglyoxylate

## Drugs
Vancomycin (USP)

## Related pathways
Phenylalanine, tyrosine and tryptophan biosynthesis; Amino sugar and nucleotide sugar metabolism; Pyruvate metabolism
